Cadherin signaling - Anopheles darlingi (American malaria mosquito)
KEGG pathway adar04519
Organism: Anopheles darlingi (American malaria mosquito) (Eukaryotes > Animals > Insects > Diptera)
Derived from the reference map by orthology, which does not show that the pathway is active here.
Only part of this genome's gene assignments is listed here.

## Interactions and regulation (reference wiring, genes placed by orthology)
* Key: -> activation, -| inhibition, => induced expression, =| repressed expression, --- binding, -+- dissociation, ..> indirect effect, -/- lost interaction, ... state change.
* the complex of Abi + HSPC300 + Hem + Sra-1 -> Arpc5 group (Arpc5, Arpc4, Arpc3A, Arpc1, Arp3, Arp2, Arpc2)
* wg/Wnt6/Wnt10 -> the complex of arr + fz2/fz4
* the complex of arr + fz2/fz4 -> dsh
* dsh -| the complex of 125949271 [GSK3B] + Axn + 125954436 [APC]
* 125952116 [CDH23] -+- p120ctn; arm
* p120ctn -> Vav
* p120ctn -| Rho1
* Vav -> Cdc42
* Rho1 -> 125956622 [ROCK1]
* 125956622 [ROCK1] -> IKKbeta (indirect effect)
* IKKbeta -> cact (phosphorylation)
* cact -+- Rel
* arm -> arm (indirect effect)
* arm -+- alpha-Cat
* arm -> 125947908 [EP300]
* alpha-Cat -| IKKbeta
* 125949271 [GSK3B] -| arm (phosphorylation)
* Axn -> the complex of 125949271 [GSK3B] + 125954436 [APC] + CkIalpha
* 125952116 [CDH23] --- arm; p120ctn
* 125952116 [CDH23] -> Egfr; 125953744 [FGFR1]
* p120ctn -> RhoGAPp190
* RhoGAPp190 -| Rho1
* arm --- alpha-Cat
* alpha-Cat --- jub; cno/Vinc/Actn
* alpha-Cat -> Mer
* jub -> the complex of scalloped + yki (indirect effect)
* jub -| wts
* wts -| the complex of scalloped + yki (phosphorylation)
* Mer -> sav
* sav -> wts (phosphorylation)
* Tao -> lic (phosphorylation)
* lic -> 125956995 [P38] (phosphorylation)
* 125956995 [P38] -> Tao
* Egfr -> Ras64B/Ras85D (indirect effect)
* Dsor1 -> rl (phosphorylation)
* the complex of Abi + HSPC300 + Hem + Sra-1 -> Arpc5 group
* Sur-8 -> Ras64B/Ras85D
* Cad99C --- 125952116 [CDH23]
* 125952116 [CDH23] --- Sans/125948836 [USH1C]
* 125952116 [CDH23] --- Cad99C
* Cad99C --- the complex of 125951570 [TMIE] + Cib2
* wg/Wnt6/Wnt10 -> the complex of arr + fz2/fz4
* the complex of arr + fz2/fz4 -> arm (indirect effect)
* arm -> 125947908 [EP300]
* ft --- sdt
* stan --- the complex of stan + Vang
* kug --- Abi group (Abi, Hem, Sra-1, HSPC300); ena
* the complex of stan + fz2/fz4 -> dsh
* dsh -> DAAM
* DAAM -+- Rho1

## Genes
* Wnt6 (125949643): wingless-type MMTV integration site family, member 6 [K00445]
* Wnt10 (125949650): wingless-type MMTV integration site family, member 10 [K01357]
* 125954436: adenomatosis polyposis coli protein [K02085]
* arm (125951776): catenin beta 1 [K02105]
* Axn (125951977): axin 1 [K02157]
* dsh (125949291): segment polarity protein dishevelled [K02353]
* fz4 (125950421): frizzled 4 [K02354]
* fz2 (125956145): frizzled 5/8 [K02375]
* Rel (125956849): nuclear factor NF-kappa-B p105 subunit [K02580]
* arr (125955887): low density lipoprotein receptor-related protein 5/6 [K03068]
* 125949271: glycogen synthase kinase 3 beta [K03083; EC 2.7.11.26]
* wg (125949682): wingless-type MMTV integration site family, member 1 [K03209]
* Egfr (125959719): epidermal growth factor receptor [K04361; EC 2.7.10.1]
* 125953744: fibroblast growth factor receptor 1 [K04362; EC 2.7.10.1]
* Dsor1 (125948467): mitogen-activated protein kinase kinase 1 [K04368; EC 2.7.12.2]
* rl (125959043): mitogen-activated protein kinase 1/3 [K04371; EC 2.7.11.24]
* Cdc42 (125948631): cell division control protein 42 [K04393]
* Tao (125950961): thousand and one amino acid protein kinase [K04429; EC 2.7.11.1]
* lic (125954539): mitogen-activated protein kinase kinase 3 [K04432; EC 2.7.12.2]
* 125956995: p38 MAP kinase [K04441; EC 2.7.11.24]
* 125947908: E1A/CREB-binding protein [K04498; EC 2.3.1.48]
* Psn (125952603): presenilin 1 [K04505; EC 3.4.23.-]
* Vang (125954282): vang-like [K04510]
* DAAM (125949004): dishevelled associated activator of morphogenesis [K04512]
* Rho1 (125954656): Ras homolog gene family, member A [K04513]
* 125956622: Rho-associated protein kinase 1 [K04514; EC 2.7.11.39]
* stan (125957194): cadherin EGF LAG seven-pass G-type receptor 1 [K04600]
* 125959721: frizzled [K04690]
* cact (125950390): NF-kappa-B inhibitor alpha [K04734]
* 125948731: gamma-aminobutyric acid receptor subunit alpha-6 isoform X1 [K05175]
* 125956606: gamma-aminobutyric acid receptor alpha-like [K05175]
* alpha-Cat (125948337): catenin alpha [K05691]
* Actn (125949889): actinin alpha 1/4 [K05699]
* Vinc (125957914): vinculin [K05700]
* cno (125949227): afadin [K05702]
* Vav (125949981): guanine nucleotide exchange factor VAV [K05730]
* RhoGAPp190 (125952052): glucocorticoid receptor DNA-binding factor 1 [K05732]
* ena (125957471): enabled [K05746]
* Sra-1 (125953458): cytoplasmic FMR1 interacting protein [K05749]
* Hem (125955117): NCK-associated protein 1 [K05750]
* Abi (125956831): abl interactor 2 [K05751]
* HSPC300 (125956923): chromosome 3 open reading frame 10 [K05752]
* Arpc5 (125952046): actin related protein 2/3 complex, subunit 5 [K05754]
* Arpc4 (125959959): actin related protein 2/3 complex, subunit 4 [K05755]
* Arpc3A (125949062): actin related protein 2/3 complex, subunit 3 [K05756]
* Arpc1 (125952566): actin related protein 2/3 complex, subunit 1A/1B [K05757]
* Arpc2 (125951560): actin related protein 2/3 complex, subunit 2 [K05758]
* sdt (125951103): MAGUK p55 subfamily member 5 [K06091]
* pen-2 (125949953): presenilin enhancer 2 [K06170]
* Nct (125948541): nicastrin [K06171]
* aph-1 (125948094): gamma-secretase subunit APH-1 [K06172]
* 125948607: serine/threonine-protein phosphatase PP1-beta catalytic subunit isoform X1 [K06269; EC 3.1.3.16]
* Pp1-87B (125954920): serine/threonine-protein phosphatase alpha-2 isoform isoform X1 [K06269; EC 3.1.3.16]
* 14-3-3epsilon (125951491): 14-3-3 protein epsilon [K06630]
* 125952116: cadherin 23 [K06813]
* IKKbeta (125950075): inhibitor of nuclear factor kappa-B kinase subunit beta [K07209; EC 2.7.11.10]
* Ras85D (125949428): GTPase KRas [K07827]
* Ras64B (125949061): Ras-related protein R-Ras2 [K07830]
* wts (125948781): serine/threonine-protein kinase LATS1/2 [K08791; EC 2.7.11.1]
* CkIalpha (125951647): casein kinase 1, alpha [K08957; EC 2.7.11.1]
* scalloped (125948047): transcriptional enhancer factor [K09448]
* 14-3-3zeta (125956242): 14-3-3 protein beta/theta/zeta [K16197]
* Cad99C (125949230): protocadherin-15 [K16500]
* kug (125956046): protocadherin Fat 1/3 [K16506]
* ft (125951582): protocadherin Fat 4 [K16669]
* jub (125949216): LIM domain-containing protein [K16682]
* Mer (125954760): merlin [K16684]
* sav (125949292): scaffold protein salvador [K16686]
* yki (125956550): transcriptional coactivator YAP1 [K16687]
* Arp2 (125957656): actin-related protein 2 [K17260]
* Arp3 (125955861): actin-related protein 3 [K18584]
* Sur-8 (125949520): leucine-rich repeat protein SHOC2 [K19613]
* 125948836: harmonin [K21877]
* Sans (125957333): Usher syndrome type-1G protein [K21878]
* p120ctn (125956957): catenin delta-2 [K23491]
* Cib2 (125960155): calcium and integrin-binding protein 2 [K23837]
* 125951570: transmembrane inner ear expressed protein [K23907]
